A KEGG organism pathway
Organism: Arcobacter iocasae (Prokaryotes > Bacteria > Campylobacterota > Arcobacter)
Genes are placed on KEGG's reference pathway by orthology. The organism may not use every step.
Only part of this genome's gene assignments is listed here.

Reaction sequence 1
1) L-Serine <=> O-Acetyl-L-serine. L-Serine + Acetyl-CoA <=> O-Acetyl-L-serine + CoA (R00586, EC 2.3.1.30). Catalysed by serine O-acetyltransferase: cysE (LXN10_00530).
2) O-Acetyl-L-serine + Hydrogen sulfide => L-Cysteine. O-Acetyl-L-serine + Hydrogen sulfide <=> L-Cysteine + Acetate (R00897, EC 2.5.1.47). Catalysed by cysteine synthase: cysK (LXN10_06430).

Further reactions
- L-Methionine => S-Adenosyl-L-methionine. Orthophosphate + Diphosphate + S-Adenosyl-L-methionine <=> ATP + L-Methionine + H2O (R00177, EC 2.5.1.6). Catalysed by S-adenosylmethionine synthetase: metK (LXN10_09970).
- L-Homoserine <=> O-Succinyl-L-homoserine. Succinyl-CoA + L-Homoserine <=> CoA + O-Succinyl-L-homoserine (R01777, EC 2.3.1.46). Catalysed by homoserine O-succinyltransferase/O-acetyltransferase: metA (LXN10_10655).
- O-Succinyl-L-homoserine => L-Cystathionine. O-Succinyl-L-homoserine + L-Cysteine <=> L-Cystathionine + Succinate (R03260, EC 2.5.1.48). Catalysed by cystathionine gamma-synthase: LXN10_07865.
- L-Homoserine => O-Phospho-L-homoserine. ATP + L-Homoserine <=> ADP + O-Phospho-L-homoserine (R01771, EC 2.7.1.39). Catalysed by homoserine kinase: thrB (LXN10_08960).
- L-Homocysteine => L-Methionine. 5-Methyltetrahydrofolate + L-Homocysteine <=> Tetrahydrofolate + L-Methionine (R00946, EC 2.1.1.13). Catalysed by 5-methyltetrahydrofolate--homocysteine methyltransferase: metH (LXN10_07925).
- L-Homocysteine => L-Methionine. 5-Methyltetrahydropteroyltri-L-glutamate + L-Homocysteine <=> Tetrahydropteroyltri-L-glutamate + L-Methionine (R04405, EC 2.1.1.14). Catalysed by 5-methyltetrahydropteroyltriglutamate--homocysteine methyltransferase: metE (LXN10_09145).
- L-Homocysteine => L-Methionine. S-Methyl-L-methionine + L-Homocysteine <=> 2 L-Methionine (R11063, EC 2.1.1.10). Catalysed by homocysteine S-methyltransferase: mmuM (LXN10_13575).
- L-Homoserine => O-Acetyl-L-homoserine. Acetyl-CoA + L-Homoserine <=> CoA + O-Acetyl-L-homoserine (R01776, EC 2.3.1.31). Catalysed by homoserine O-succinyltransferase/O-acetyltransferase: metA.
- O-Acetyl-L-homoserine => L-Homocysteine. O-Acetyl-L-homoserine + Thiosulfate + Thioredoxin + H+ <=> L-Homocysteine + Sulfite + Thioredoxin disulfide + Acetate (R02026). Catalysed by cystathionine gamma-synthase: LXN10_07865.
- O-Acetyl-L-homoserine => L-Cystathionine. O-Acetyl-L-homoserine + L-Cysteine <=> L-Cystathionine + Acetate (R03217, EC 2.5.1.48). Catalysed by cystathionine gamma-synthase: LXN10_07865.
- O-Succinyl-L-homoserine => 2-Oxobutanoate. O-Succinyl-L-homoserine + H2O <=> 2-Oxobutanoate + Succinate + Ammonia (R00999, EC 2.5.1.48). Catalysed by cystathionine gamma-synthase: LXN10_07865.
- O-Succinyl-L-homoserine => L-Homocysteine. O-Succinyl-L-homoserine + Hydrogen sulfide <=> L-Homocysteine + Succinate (R01288, EC 2.5.1.48). Catalysed by cystathionine gamma-synthase: LXN10_07865.
- 3-Phosphonooxypyruvate <=> 3-Phospho-D-glycerate. 3-Phospho-D-glycerate + NAD+ <=> 3-Phosphonooxypyruvate + NADH + H+ (R01513, EC 1.1.1.95). Catalysed by D-3-phosphoglycerate dehydrogenase / 2-oxoglutarate reductase: LXN10_12330.
- O-Phospho-L-serine => L-Cysteine. O-Phospho-L-serine + Hydrogen sulfide <=> L-Cysteine + Orthophosphate (R07274, EC 2.5.1.47). Catalysed by cysteine synthase: cysK.
- (2R)-3-Sulfolactate <=> 3-Sulfopyruvate. (2R)-3-Sulfolactate + NAD+ <=> 3-Sulfopyruvate + NADH + H+ (R07136, EC 1.1.1.37). Catalysed by malate dehydrogenase: mdh (LXN10_00300).

This pathway is Cysteine and methionine metabolism - Arcobacter iocasae.
KEGG pathway aie00270
Class: Metabolism > Amino acid metabolism

Modules complete in this genome
- Cysteine biosynthesis, serine => cysteine (M00021)
